Receptor: Q5ZED4
Organism: Oryza sativa Japonica Group

Ligands in cell-cell communication lists:
- LYP6 (LysM domain-containing GPI-anchored protein LYP6): listed by PlantPhoneDB; from orthologs
- Q6Z1L1: listed by PlantPhoneDB; from orthologs